Organism: Cinara cedri. Proteins placed by automatic annotation (unreviewed entries).

Sub-pathway: 5-amino-1-(5-phospho-D-ribosyl)imidazole from N(2)-formyl-N(1)-(5-phospho-D-ribosyl)glycinamide
Step 2 of 2: phosphoribosylformylglycinamidine cyclo-ligase (EC 6.3.3.1); phosphoribosylamine--glycine ligase (EC 6.3.4.13); phosphoribosylglycinamide formyltransferase 1 (EC 2.1.2.2). Genes: CINCED_3A008098 (A0A5E4MLT9)
  2-formamido-N(1)-(5-O-phospho-beta-D-ribosyl)acetamidine + ATP = 5-amino-1-(5-phospho-beta-D-ribosyl)imidazole + ADP + phosphate + H(+) [RHEA:23032]
  5-phospho-beta-D-ribosylamine + glycine + ATP = N(1)-(5-phospho-beta-D-ribosyl)glycinamide + ADP + phosphate + H(+) [RHEA:17453]
  N(1)-(5-phospho-beta-D-ribosyl)glycinamide + (6R)-10-formyltetrahydrofolate = N(2)-formyl-N(1)-(5-phospho-beta-D-ribosyl)glycinamide + (6S)-5,6,7,8-tetrahydrofolate + H(+) [RHEA:15053]

Sub-pathway: 5-amino-1-(5-phospho-D-ribosyl)imidazole-4-carboxamide from 5-amino-1-(5-phospho-D-ribosyl)imidazole-4-carboxylate
Step 2 of 2: adenylosuccinate lyase (EC 4.3.2.2). Genes: CINCED_3A004686 (A0A5E4M804)
  (2S)-2-[5-amino-1-(5-phospho-beta-D-ribosyl)imidazole-4-carboxamido]succinate = 5-amino-1-(5-phospho-beta-D-ribosyl)imidazole-4-carboxamide + fumarate [RHEA:23920]
  N(6)-(1,2-dicarboxyethyl)-AMP = fumarate + AMP [RHEA:16853]

Sub-pathway: IMP from 5-formamido-1-(5-phospho-D-ribosyl)imidazole-4-carboxamide
Step 1 of 1: IMP cyclohydrolase (EC 3.5.4.10); phosphoribosylaminoimidazolecarboxamide formyltransferase (EC 2.1.2.3). Genes: CINCED_3A014748 (A0A5E4M473)
  IMP + H2O = 5-formamido-1-(5-phospho-D-ribosyl)imidazole-4-carboxamide [RHEA:18445]
  (6R)-10-formyltetrahydrofolate + 5-amino-1-(5-phospho-beta-D-ribosyl)imidazole-4-carboxamide = 5-formamido-1-(5-phospho-D-ribosyl)imidazole-4-carboxamide + (6S)-5,6,7,8-tetrahydrofolate [RHEA:22192]
  10-formyldihydrofolate + 5-amino-1-(5-phospho-beta-D-ribosyl)imidazole-4-carboxamide = 5-formamido-1-(5-phospho-D-ribosyl)imidazole-4-carboxamide + 7,8-dihydrofolate [RHEA:59144]

Sub-pathway: N(1)-(5-phospho-D-ribosyl)glycinamide from 5-phospho-alpha-D-ribose 1-diphosphate
Step 1 of 2: amidophosphoribosyltransferase (EC 2.4.2.14). Genes: CINCED_3A019688 (A0A5E4MIY4)
  5-phospho-beta-D-ribosylamine + L-glutamate + diphosphate = 5-phospho-alpha-D-ribose 1-diphosphate + L-glutamine + H2O [RHEA:14905]

Not placed at a step:
Other members. Genes: CINCED_3A012648 (A0A5E4LY00), CINCED_3A012835 (A0A5E4MAH1), CINCED_3A022659 (A0A5E4ML66)

Pathway: IMP biosynthesis via de novo pathway (purine metabolism) in Cinara cedri.
